Purine salvage in Lichenicola cladoniae PAMC 26569

Genome GCF_013201075.1 (Alphaproteobacteria); 3 of 5 orthologous groups present.

- XapA, Purine nucleoside phosphorylase (COG0005; EC 2.4.2.1): HN018_RS12190 (WP_171835647.1, 299 aa)
  (1) a purine D-ribonucleoside + phosphate = a purine nucleobase + alpha-D-ribose 1-phosphate. (2) a purine 2'-deoxy-D-ribonucleoside + phosphate = a purine nucleobase + 2-deoxy-alpha-D-ribose 1-phosphate
- Apt, Adenine/guanine phosphoribosyltransferases (COG0503; EC 2.4.2.7): HN018_RS14835 (WP_171833327.1, 171 aa)
  AMP + diphosphate = 5-phospho-alpha-D-ribose 1-diphosphate + adenine
- Hpt1, Hypoxanthine phosphoribosyltransferase (COG2236; EC  2.4.2.8;EC 2.4.2.22): HN018_RS12820 (WP_171836312.1, 170 aa)
  IMP + diphosphate = hypoxanthine + 5-phospho-alpha-D-ribose 1-diphosphate; XMP + diphosphate = xanthine + 5-phospho-alpha-D-ribose 1-diphosphate
Not found in this genome: DeoD (COG0813), HptA (COG0634)
